Organism: Mycobacterium uberis. Proteins placed by automatic annotation (unreviewed entries).

Member: trehalose-phosphatase (EC 3.1.3.12). Genes: otsB (MUBE_06130, A0A3E1HHV8)
  alpha,alpha-trehalose 6-phosphate + H2O = alpha,alpha-trehalose + phosphate [RHEA:23420]

Pathway: trehalose biosynthesis (glycan biosynthesis) in Mycobacterium uberis.
